Glycine Biosynthesis (SMP0392177, PW401850)

Organism: Halococcus morrhuae DSM 1307
Category: Metabolite Pathway / Metabolic
Propagated by homology from SMP0000828

Description:
Glycine biosynthesis is dependent on L-serine. L-serine is enters the cell through transporters (serine / threonine:H+ symporter TdcC, serine/threonine: Na symporter , serine:H+ symporter SdaC) and then proceeds through reversible reaction with a tetrahydrofolic acid through a serine hydroxymethyltransferase enzyme in order to produce glycine, 5,10-methylene tetrahydrofolate and water. 5,10-methylene tetrahydrofolate is a major source of one-carbon units used in other metabolic pathways.

Proteins:
Serine hydroxymethyltransferase

Genes in the diagram:
C448_10874, C448_12586, C448_12346, glyA

Compounds and other labels in the diagram:
5,10-Methylene-THF; Amino acid; Glycine; Hydrogen Ion; L-Serine; Protein; Sodium; Tetrahydrofolic acid; Water

Reactions among these elements:
1. L-Serine + Tetrahydrofolic acid => Water + Glycine + 5,10-Methylene-THF; catalyst: Serine hydroxymethyltransferase